UDP-N-acetyl-alpha-D-glucosamine biosynthesis in Gonapodya prolifera JEL478

Class: Nucleotide-sugar biosynthesis. Proteins placed by automatic annotation (unreviewed entries).

Sub-pathway: N-acetyl-alpha-D-glucosamine 1-phosphate from alpha-D-glucosamine 6-phosphate (route I)
Step 1 of 2: glucosamine-phosphate N-acetyltransferase (EC 2.3.1.4). Genes: M427DRAFT_110559 (A0A139AJZ3)
  D-glucosamine 6-phosphate + acetyl-CoA = N-acetyl-D-glucosamine 6-phosphate + CoA + H(+) [RHEA:10292]
Step 2 of 2: phosphoacetylglucosamine mutase (EC 5.4.2.3). Genes: M427DRAFT_133847 (A0A139AJV5)
  N-acetyl-alpha-D-glucosamine 1-phosphate = N-acetyl-D-glucosamine 6-phosphate [RHEA:23804]

Sub-pathway: alpha-D-glucosamine 6-phosphate from D-fructose 6-phosphate
Step 1 of 1: glutamine--fructose-6-phosphate transaminase (isomerizing) (EC 2.6.1.16). Genes: M427DRAFT_112366 (A0A139ADN9), M427DRAFT_122584 (A0A139AJ95)
  D-fructose 6-phosphate + L-glutamine = D-glucosamine 6-phosphate + L-glutamate [RHEA:13237]
